Organism: Eragrostis curvula
Source: MapMan bin assignment (PLAZA 5.0)

Transcription factor (1):
EJB05_38481

Regulatory factor (1):
EJB05_45873

E3 ubiquitin protein ligase (1):
EJB05_36772

MapMan bin: Cell cycle organisation > germline development > male germ cell division
Identifier: 13.7.1
Parent bin: Cell cycle organisation > germline development
Child terms with annotated genes: Cell cycle organisation > germline development > male germ cell division > transcription factor (DUO1) (1); Cell cycle organisation > germline development > male germ cell division > regulatory factor (DUO3) (1); Cell cycle organisation > germline development > male germ cell division > E3 ubiquitin protein ligase (APD) (1)
